Bostr.6251s0028 targets (part 1 of 3)
Boechera stricta, PlantRegMap

Method: promoter scan with the factor's binding motif, no further support

Genes with the motif in their promoter (4901):
Bostr.0116s0001, Bostr.0124s0003, Bostr.0124s0016, Bostr.0124s0027, Bostr.0124s0037, Bostr.0124s0045, Bostr.0124s0057, Bostr.0124s0069, Bostr.0124s0070, Bostr.0124s0077, Bostr.0124s0079, Bostr.0124s0085, Bostr.0124s0086, Bostr.0124s0087, Bostr.0124s0104, Bostr.0124s0110, Bostr.0124s0111, Bostr.0124s0131, Bostr.0124s0139, Bostr.0124s0147, Bostr.0124s0150, Bostr.0124s0158, Bostr.0124s0165, Bostr.0124s0176, Bostr.0124s0180,
Bostr.0124s0191, Bostr.0556s0003, Bostr.0556s0004, Bostr.0556s0005, Bostr.0556s0013, Bostr.0556s0030, Bostr.0556s0038, Bostr.0556s0039, Bostr.0556s0042, Bostr.0556s0043, Bostr.0556s0044, Bostr.0556s0045, Bostr.0556s0047, Bostr.0556s0048, Bostr.0556s0051, Bostr.0556s0061, Bostr.0556s0064, Bostr.0556s0077, Bostr.0556s0096, Bostr.0556s0103, Bostr.0556s0112, Bostr.0556s0115, Bostr.0556s0118, Bostr.0556s0121, Bostr.0556s0124,
Bostr.0556s0132, Bostr.0556s0136, Bostr.0556s0137, Bostr.0556s0140, Bostr.0556s0152, Bostr.0556s0153, Bostr.0556s0160, Bostr.0556s0161, Bostr.0556s0165, Bostr.0556s0167, Bostr.0556s0168, Bostr.0556s0171, Bostr.0556s0177, Bostr.0556s0190, Bostr.0556s0192, Bostr.0556s0194, Bostr.0556s0203, Bostr.0556s0205, Bostr.0556s0211, Bostr.0556s0215, Bostr.0556s0221, Bostr.0556s0229, Bostr.0556s0231, Bostr.0556s0233, Bostr.0556s0236,
Bostr.0556s0243, Bostr.0556s0253, Bostr.0556s0268, Bostr.0556s0274, Bostr.0556s0277, Bostr.0556s0280, Bostr.0556s0294, Bostr.0556s0297, Bostr.0556s0301, Bostr.0556s0303, Bostr.0556s0305, Bostr.0556s0327, Bostr.0556s0337, Bostr.0556s0339, Bostr.0556s0347, Bostr.0556s0349, Bostr.0556s0352, Bostr.0556s0370, Bostr.0556s0373, Bostr.0556s0383, Bostr.0556s0387, Bostr.0556s0397, Bostr.0556s0400, Bostr.0556s0401, Bostr.0556s0411,
Bostr.0556s0413, Bostr.0556s0414, Bostr.0556s0415, Bostr.0556s0416, Bostr.0556s0433, Bostr.0556s0447, Bostr.0556s0472, Bostr.0556s0474, Bostr.0556s0480, Bostr.0556s0481, Bostr.0556s0488, Bostr.0556s0498, Bostr.0556s0513, Bostr.0556s0522, Bostr.0556s0529, Bostr.0556s0531, Bostr.0556s0532, Bostr.0556s0534, Bostr.0556s0535, Bostr.0556s0537, Bostr.0556s0541, Bostr.0556s0557, Bostr.0556s0568, Bostr.0556s0579, Bostr.0556s0580,
Bostr.0556s0584, Bostr.0556s0587, Bostr.0556s0594, Bostr.0556s0609, Bostr.0556s0620, Bostr.0556s0622, Bostr.0556s0632, Bostr.0556s0638, Bostr.0556s0643, Bostr.0556s0644, Bostr.0556s0647, Bostr.0556s0650, Bostr.0556s0657, Bostr.0556s0659, Bostr.0556s0666, Bostr.0556s0675, Bostr.0556s0691, Bostr.0556s0695, Bostr.0556s0699, Bostr.0556s0700, Bostr.0556s0708, Bostr.0556s0712, Bostr.0556s0716, Bostr.0556s0718, Bostr.0556s0724,
Bostr.0556s0728, Bostr.0556s0735, Bostr.0556s0744, Bostr.0556s0749, Bostr.0556s0752, Bostr.0556s0762, Bostr.0556s0789, Bostr.0556s0798, Bostr.0568s0005, Bostr.0568s0006, Bostr.0568s0018, Bostr.0568s0019, Bostr.0568s0020, Bostr.0568s0022, Bostr.0568s0025, Bostr.0568s0026, Bostr.0568s0031, Bostr.0568s0059, Bostr.0568s0062, Bostr.0568s0069, Bostr.0568s0071, Bostr.0568s0075, Bostr.0568s0079, Bostr.0568s0090, Bostr.0568s0091,
Bostr.0568s0092, Bostr.0568s0095, Bostr.0568s0097, Bostr.0568s0101, Bostr.0568s0105, Bostr.0568s0109, Bostr.0568s0112, Bostr.0568s0113, Bostr.0568s0141, Bostr.0568s0143, Bostr.0568s0148, Bostr.0568s0151, Bostr.0568s0157, Bostr.0568s0158, Bostr.0568s0159, Bostr.0568s0167, Bostr.0568s0170, Bostr.0568s0171, Bostr.0568s0172, Bostr.0568s0173, Bostr.0568s0181, Bostr.0568s0183, Bostr.0568s0188, Bostr.0568s0192, Bostr.0568s0203,
Bostr.0568s0210, Bostr.0568s0224, Bostr.0568s0240, Bostr.0568s0242, Bostr.0568s0244, Bostr.0568s0258, Bostr.0568s0268, Bostr.0568s0271, Bostr.0568s0273, Bostr.0568s0274, Bostr.0568s0276, Bostr.0568s0282, Bostr.0568s0285, Bostr.0568s0287, Bostr.0568s0290, Bostr.0568s0291, Bostr.0568s0292, Bostr.0568s0293, Bostr.0568s0295, Bostr.0568s0300, Bostr.0568s0302, Bostr.0568s0306, Bostr.0568s0314, Bostr.0568s0315, Bostr.0568s0317,
Bostr.0568s0325, Bostr.0568s0326, Bostr.0568s0327, Bostr.0568s0328, Bostr.0568s0331, Bostr.0568s0334, Bostr.0568s0343, Bostr.0568s0344, Bostr.0568s0345, Bostr.0568s0348, Bostr.0568s0355, Bostr.0568s0357, Bostr.0568s0362, Bostr.0568s0371, Bostr.0568s0381, Bostr.0568s0402, Bostr.0568s0405, Bostr.0568s0412, Bostr.0568s0415, Bostr.0568s0420, Bostr.0568s0421, Bostr.0568s0428, Bostr.0568s0430, Bostr.0568s0447, Bostr.0568s0454,
Bostr.0568s0462, Bostr.0568s0469, Bostr.0568s0470, Bostr.0568s0481, Bostr.0568s0505, Bostr.0568s0506, Bostr.0568s0507, Bostr.0568s0508, Bostr.0568s0512, Bostr.0568s0516, Bostr.0568s0517, Bostr.0568s0518, Bostr.0568s0520, Bostr.0568s0522, Bostr.0568s0523, Bostr.0568s0528, Bostr.0568s0530, Bostr.0568s0540, Bostr.0568s0553, Bostr.0568s0558, Bostr.0568s0559, Bostr.0568s0560, Bostr.0568s0563, Bostr.0568s0565, Bostr.0597s0007,
Bostr.0597s0008, Bostr.0597s0019, Bostr.0597s0027, Bostr.0597s0028, Bostr.0597s0029, Bostr.0597s0045, Bostr.0597s0046, Bostr.0597s0054, Bostr.0597s0056, Bostr.0597s0061, Bostr.0597s0062, Bostr.0597s0067, Bostr.0597s0070, Bostr.0597s0073, Bostr.0597s0082, Bostr.0597s0086, Bostr.0597s0087, Bostr.0597s0094, Bostr.0597s0095, Bostr.0597s0119, Bostr.0597s0121, Bostr.0597s0130, Bostr.0597s0135, Bostr.0597s0139, Bostr.0597s0146,
Bostr.0597s0151, Bostr.0597s0155, Bostr.0597s0161, Bostr.0597s0164, Bostr.0597s0168, Bostr.0597s0187, Bostr.0597s0194, Bostr.0597s0195, Bostr.0597s0201, Bostr.0697s0002, Bostr.0697s0005, Bostr.0697s0014, Bostr.0697s0015, Bostr.0697s0021, Bostr.0697s0023, Bostr.0697s0024, Bostr.0697s0026, Bostr.0697s0030, Bostr.0697s0032, Bostr.0697s0033, Bostr.0697s0042, Bostr.0697s0046, Bostr.0697s0050, Bostr.0697s0058, Bostr.0697s0060,
Bostr.0697s0077, Bostr.0697s0079, Bostr.0697s0081, Bostr.0697s0084, Bostr.0697s0085, Bostr.0697s0086, Bostr.0697s0088, Bostr.0697s0093, Bostr.0697s0096, Bostr.0697s0101, Bostr.0697s0104, Bostr.0697s0113, Bostr.0697s0114, Bostr.0697s0119, Bostr.0697s0144, Bostr.0697s0145, Bostr.0697s0151, Bostr.0697s0155, Bostr.0697s0156, Bostr.10040s0004, Bostr.10040s0009, Bostr.10040s0016, Bostr.10040s0032, Bostr.10040s0051, Bostr.10040s0059,
Bostr.10040s0060, Bostr.10040s0061, Bostr.10040s0063, Bostr.10040s0069, Bostr.10040s0074, Bostr.10040s0079, Bostr.10040s0088, Bostr.10040s0091, Bostr.10040s0099, Bostr.10040s0106, Bostr.10040s0110, Bostr.10040s0111, Bostr.10040s0115, Bostr.10040s0116, Bostr.10040s0120, Bostr.10040s0122, Bostr.10040s0123, Bostr.10040s0126, Bostr.10040s0133, Bostr.10040s0139, Bostr.10040s0147, Bostr.10040s0148, Bostr.10040s0159, Bostr.10040s0175, Bostr.10040s0179,
Bostr.10040s0180, Bostr.10040s0200, Bostr.10040s0201, Bostr.10040s0205, Bostr.10040s0206, Bostr.10040s0207, Bostr.10040s0210, Bostr.10040s0211, Bostr.10040s0214, Bostr.10040s0215, Bostr.10040s0224, Bostr.10040s0233, Bostr.10040s0244, Bostr.10040s0248, Bostr.10040s0268, Bostr.10040s0273, Bostr.10040s0274, Bostr.10040s0275, Bostr.10040s0280, Bostr.10040s0282, Bostr.10040s0288, Bostr.10040s0316, Bostr.10040s0338, Bostr.10040s0342, Bostr.10058s0026,
Bostr.10058s0030, Bostr.10058s0031, Bostr.10058s0036, Bostr.10058s0043, Bostr.10058s0046, Bostr.10058s0049, Bostr.10058s0052, Bostr.10058s0054, Bostr.10064s0001, Bostr.10064s0002, Bostr.10064s0014, Bostr.10064s0025, Bostr.10064s0026, Bostr.10064s0036, Bostr.10064s0039, Bostr.10064s0043, Bostr.10064s0052, Bostr.10064s0059, Bostr.10064s0066, Bostr.10064s0077, Bostr.10089s0005, Bostr.10089s0007, Bostr.10089s0016, Bostr.10089s0022, Bostr.10089s0033,
Bostr.10199s0002, Bostr.10199s0004, Bostr.10199s0005, Bostr.10199s0019, Bostr.10199s0025, Bostr.10199s0027, Bostr.10199s0028, Bostr.10199s0034, Bostr.10199s0037, Bostr.10199s0047, Bostr.10199s0051, Bostr.10199s0062, Bostr.10199s0076, Bostr.10199s0085, Bostr.10199s0091, Bostr.10199s0092, Bostr.10199s0098, Bostr.10199s0099, Bostr.10199s0106, Bostr.10199s0114, Bostr.10199s0117, Bostr.10199s0123, Bostr.10199s0126, Bostr.10199s0130, Bostr.10199s0131,
Bostr.10199s0138, Bostr.10199s0146, Bostr.10199s0147, Bostr.10199s0150, Bostr.10199s0153, Bostr.10199s0162, Bostr.1022s0001, Bostr.10273s0004, Bostr.10273s0009, Bostr.10273s0013, Bostr.10273s0015, Bostr.10273s0019, Bostr.10273s0020, Bostr.10273s0021, Bostr.10273s0027, Bostr.10273s0033, Bostr.10273s0059, Bostr.10273s0061, Bostr.10273s0062, Bostr.10273s0063, Bostr.10273s0064, Bostr.10273s0065, Bostr.10273s0068, Bostr.10273s0070, Bostr.10273s0072,
Bostr.10273s0074, Bostr.10273s0077, Bostr.10273s0088, Bostr.10273s0090, Bostr.10273s0093, Bostr.10273s0095, Bostr.10273s0096, Bostr.10273s0097, Bostr.10273s0103, Bostr.10273s0113, Bostr.10273s0115, Bostr.10273s0116, Bostr.10273s0117, Bostr.10273s0122, Bostr.10273s0127, Bostr.10273s0138, Bostr.10273s0143, Bostr.10273s0146, Bostr.10273s0149, Bostr.10273s0156, Bostr.10273s0157, Bostr.10273s0164, Bostr.10273s0165, Bostr.10273s0166, Bostr.10273s0172,
Bostr.10273s0173, Bostr.10273s0180, Bostr.10273s0184, Bostr.10273s0185, Bostr.10273s0190, Bostr.10273s0191, Bostr.10273s0196, Bostr.10273s0201, Bostr.10273s0207, Bostr.10273s0213, Bostr.10273s0216, Bostr.10273s0234, Bostr.10273s0241, Bostr.10273s0243, Bostr.10273s0244, Bostr.10273s0254, Bostr.10273s0260, Bostr.10273s0273, Bostr.10273s0274, Bostr.10273s0284, Bostr.10273s0288, Bostr.10273s0289, Bostr.10273s0292, Bostr.10273s0294, Bostr.10273s0295,
Bostr.10273s0296, Bostr.10273s0298, Bostr.10273s0302, Bostr.10273s0306, Bostr.10273s0307, Bostr.10273s0311, Bostr.10273s0312, Bostr.10273s0325, Bostr.10273s0328, Bostr.10273s0329, Bostr.10273s0333, Bostr.10273s0337, Bostr.10273s0349, Bostr.10273s0355, Bostr.10273s0360, Bostr.10273s0362, Bostr.10273s0363, Bostr.10273s0372, Bostr.10273s0374, Bostr.10273s0376, Bostr.10273s0381, Bostr.10273s0382, Bostr.10273s0385, Bostr.10273s0393, Bostr.10273s0394,
Bostr.10273s0395, Bostr.10273s0396, Bostr.10273s0403, Bostr.10273s0405, Bostr.10273s0407, Bostr.10273s0424, Bostr.10273s0425, Bostr.10273s0427, Bostr.10273s0432, Bostr.10273s0433, Bostr.10273s0442, Bostr.10273s0444, Bostr.10273s0445, Bostr.10273s0452, Bostr.10273s0453, Bostr.10273s0456, Bostr.10273s0463, Bostr.10273s0464, Bostr.10273s0470, Bostr.10273s0474, Bostr.10273s0476, Bostr.1040s0003, Bostr.1040s0004, Bostr.1040s0022, Bostr.1040s0024,
Bostr.1040s0035, Bostr.1040s0054, Bostr.1040s0059, Bostr.1040s0062, Bostr.1040s0073, Bostr.1040s0074, Bostr.10689s0015, Bostr.10689s0019, Bostr.10689s0027, Bostr.10689s0028, Bostr.10689s0039, Bostr.10689s0043, Bostr.10689s0046, Bostr.10689s0052, Bostr.10689s0059, Bostr.10689s0060, Bostr.10689s0065, Bostr.10689s0074, Bostr.10689s0076, Bostr.10689s0077, Bostr.10689s0082, Bostr.10689s0086, Bostr.10689s0088, Bostr.10689s0089, Bostr.10689s0093,
Bostr.10689s0094, Bostr.10689s0096, Bostr.10689s0097, Bostr.10689s0100, Bostr.10689s0107, Bostr.10689s0108, Bostr.10689s0122, Bostr.10689s0128, Bostr.10689s0134, Bostr.10689s0135, Bostr.10689s0136, Bostr.11214s0001, Bostr.11214s0003, Bostr.11214s0005, Bostr.11352s0001, Bostr.11488s0002, Bostr.11568s0010, Bostr.11568s0011, Bostr.11568s0013, Bostr.11568s0018, Bostr.11568s0022, Bostr.11568s0028, Bostr.11568s0029, Bostr.11568s0033, Bostr.11568s0039,
Bostr.11568s0052, Bostr.11654s0001, Bostr.11774s0002, Bostr.11774s0004, Bostr.11774s0005, Bostr.11793s0001, Bostr.11793s0007, Bostr.11793s0015, Bostr.11793s0017, Bostr.11793s0039, Bostr.11793s0041, Bostr.11793s0044, Bostr.11793s0058, Bostr.11793s0061, Bostr.11793s0063, Bostr.11793s0065, Bostr.11793s0076, Bostr.11793s0080, Bostr.11793s0085, Bostr.11793s0092, Bostr.11793s0095, Bostr.11793s0097, Bostr.11793s0099, Bostr.11793s0101, Bostr.11793s0102,
Bostr.11793s0103, Bostr.11793s0104, Bostr.11793s0118, Bostr.11793s0120, Bostr.11793s0121, Bostr.11793s0123, Bostr.11793s0133, Bostr.12117s0001, Bostr.12135s0001, Bostr.12302s0001, Bostr.12302s0007, Bostr.12302s0018, Bostr.12302s0028, Bostr.12302s0031, Bostr.12302s0035, Bostr.12302s0048, Bostr.12302s0050, Bostr.12302s0060, Bostr.12302s0082, Bostr.12302s0083, Bostr.12302s0085, Bostr.12302s0102, Bostr.12302s0104, Bostr.12302s0114, Bostr.12302s0119,
Bostr.12302s0128, Bostr.12302s0130, Bostr.12302s0132, Bostr.12302s0137, Bostr.12302s0141, Bostr.12302s0145, Bostr.12302s0148, Bostr.12302s0152, Bostr.12302s0156, Bostr.12468s0004, Bostr.12587s0003, Bostr.12645s0002, Bostr.12645s0004, Bostr.12645s0011, Bostr.12645s0027, Bostr.12645s0043, Bostr.12659s0003, Bostr.12659s0023, Bostr.12659s0024, Bostr.12659s0036, Bostr.12659s0041, Bostr.12659s0042, Bostr.12659s0043, Bostr.12659s0045, Bostr.12659s0067,
Bostr.12659s0075, Bostr.12659s0078, Bostr.12659s0079, Bostr.12659s0080, Bostr.12659s0081, Bostr.12659s0082, Bostr.12659s0083, Bostr.12659s0084, Bostr.12659s0095, Bostr.12659s0096, Bostr.12659s0102, Bostr.12659s0103, Bostr.12659s0104, Bostr.12659s0107, Bostr.12659s0116, Bostr.12659s0123, Bostr.12659s0125, Bostr.12659s0127, Bostr.12659s0128, Bostr.12659s0136, Bostr.12659s0137, Bostr.12659s0143, Bostr.12659s0150, Bostr.12659s0156, Bostr.12659s0170,
Bostr.12659s0179, Bostr.12659s0180, Bostr.12659s0193, Bostr.12659s0194, Bostr.12659s0200, Bostr.12659s0216, Bostr.12659s0235, Bostr.12659s0244, Bostr.12659s0251, Bostr.12659s0252, Bostr.12659s0254, Bostr.12659s0256, Bostr.12659s0258, Bostr.12659s0261, Bostr.12659s0263, Bostr.12659s0267, Bostr.12659s0268, Bostr.12659s0275, Bostr.12659s0280, Bostr.12659s0284, Bostr.12659s0285, Bostr.12659s0297, Bostr.12659s0298, Bostr.12659s0311, Bostr.12659s0313,
Bostr.12659s0327, Bostr.12659s0328, Bostr.12659s0335, Bostr.12659s0343, Bostr.12659s0353, Bostr.12659s0356, Bostr.12659s0364, Bostr.12659s0367, Bostr.12659s0376, Bostr.12659s0382, Bostr.12659s0392, Bostr.12659s0398, Bostr.12659s0399, Bostr.12659s0404, Bostr.12659s0412, Bostr.12659s0416, Bostr.12659s0420, Bostr.12659s0427, Bostr.12722s0001, Bostr.12722s0040, Bostr.12845s0001, Bostr.12911s0002, Bostr.13083s0001, Bostr.13083s0005, Bostr.13083s0013,
Bostr.13083s0016, Bostr.13083s0028, Bostr.13083s0037, Bostr.13083s0055, Bostr.13083s0060, Bostr.13083s0062, Bostr.13129s0003, Bostr.13129s0009, Bostr.13129s0010, Bostr.13129s0021, Bostr.13129s0023, Bostr.13129s0027, Bostr.13129s0041, Bostr.13129s0042, Bostr.13129s0049, Bostr.13129s0054, Bostr.13129s0059, Bostr.13129s0062, Bostr.13129s0070, Bostr.13129s0077, Bostr.13129s0082, Bostr.13129s0084, Bostr.13129s0085, Bostr.13129s0098, Bostr.13129s0099,
Bostr.13129s0111, Bostr.13129s0122, Bostr.13129s0123, Bostr.13129s0124, Bostr.13129s0136, Bostr.13129s0141, Bostr.13129s0142, Bostr.13129s0143, Bostr.13129s0145, Bostr.13129s0146, Bostr.13129s0152, Bostr.13129s0166, Bostr.13129s0168, Bostr.13129s0177, Bostr.13129s0184, Bostr.13129s0185, Bostr.13129s0188, Bostr.13129s0190, Bostr.13129s0196, Bostr.13129s0198, Bostr.13129s0201, Bostr.13129s0209, Bostr.13129s0221, Bostr.13129s0222, Bostr.13129s0223,
Bostr.13129s0229, Bostr.13129s0236, Bostr.13129s0238, Bostr.13129s0239, Bostr.13129s0243, Bostr.13129s0249, Bostr.13129s0254, Bostr.13129s0271, Bostr.13129s0276, Bostr.13129s0277, Bostr.13129s0288, Bostr.13129s0294, Bostr.13129s0298, Bostr.13129s0305, Bostr.13129s0306, Bostr.13129s0313, Bostr.13129s0320, Bostr.13129s0332, Bostr.13129s0339, Bostr.13129s0354, Bostr.13129s0357, Bostr.13129s0364, Bostr.13129s0365, Bostr.13129s0366, Bostr.13129s0374,
Bostr.13129s0375, Bostr.13129s0379, Bostr.13129s0386, Bostr.13129s0388, Bostr.13129s0393, Bostr.13129s0395, Bostr.13129s0397, Bostr.13129s0398, Bostr.13129s0414, Bostr.13129s0423, Bostr.13129s0425, Bostr.13129s0426, Bostr.13129s0427, Bostr.13129s0428, Bostr.13129s0432, Bostr.13129s0441, Bostr.13129s0457, Bostr.13129s0460, Bostr.13129s0463, Bostr.13129s0465, Bostr.13129s0467, Bostr.13129s0469, Bostr.13129s0475, Bostr.13129s0478, Bostr.13129s0485,
Bostr.13129s0486, Bostr.13129s0505, Bostr.13129s0506, Bostr.13129s0508, Bostr.13158s0010, Bostr.13158s0020, Bostr.13158s0021, Bostr.13158s0027, Bostr.13158s0041, Bostr.13158s0050, Bostr.13158s0055, Bostr.13158s0058, Bostr.13158s0067, Bostr.13158s0072, Bostr.13158s0079, Bostr.13158s0081, Bostr.13158s0082, Bostr.13158s0083, Bostr.13158s0087, Bostr.13158s0105, Bostr.13158s0108, Bostr.13158s0113, Bostr.13158s0114, Bostr.13158s0118, Bostr.13158s0132,
Bostr.13158s0135, Bostr.13158s0140, Bostr.13158s0148, Bostr.13158s0154, Bostr.13158s0157, Bostr.13158s0159, Bostr.13158s0160, Bostr.13158s0167, Bostr.13158s0183, Bostr.13158s0185, Bostr.13158s0188, Bostr.13158s0189, Bostr.13158s0193, Bostr.13158s0214, Bostr.13158s0219, Bostr.13158s0242, Bostr.13158s0252, Bostr.13158s0258, Bostr.13158s0265, Bostr.13158s0269, Bostr.13158s0271, Bostr.13158s0272, Bostr.13158s0273, Bostr.13158s0282, Bostr.13158s0284,
Bostr.13158s0291, Bostr.13158s0299, Bostr.13158s0303, Bostr.13158s0313, Bostr.13158s0314, Bostr.13158s0316, Bostr.13158s0324, Bostr.13158s0325, Bostr.13158s0326, Bostr.13158s0328, Bostr.13158s0332, Bostr.13158s0333, Bostr.13158s0334, Bostr.13158s0338, Bostr.13158s0339, Bostr.13158s0344, Bostr.13158s0355, Bostr.13158s0358, Bostr.13175s0010, Bostr.13175s0016, Bostr.13175s0017, Bostr.13175s0020, Bostr.13175s0024, Bostr.13175s0028, Bostr.13175s0043,
Bostr.13175s0057, Bostr.13175s0059, Bostr.13175s0060, Bostr.13175s0063, Bostr.13175s0071, Bostr.13175s0073, Bostr.13175s0075, Bostr.13175s0083, Bostr.13175s0087, Bostr.13175s0088, Bostr.13175s0090, Bostr.13175s0098, Bostr.13208s0011, Bostr.13208s0012, Bostr.13208s0015, Bostr.13208s0017, Bostr.13208s0020, Bostr.13208s0022, Bostr.13208s0029, Bostr.13208s0036, Bostr.13208s0037, Bostr.13404s0010, Bostr.13404s0019, Bostr.13404s0022, Bostr.13404s0026,
Bostr.13404s0027, Bostr.13404s0041, Bostr.13404s0049, Bostr.13404s0080, Bostr.13404s0083, Bostr.13553s0006, Bostr.13671s0015, Bostr.13671s0021, Bostr.13671s0028, Bostr.13671s0031, Bostr.13671s0035, Bostr.13671s0036, Bostr.13671s0037, Bostr.13671s0052, Bostr.13671s0053, Bostr.13671s0057, Bostr.13671s0058, Bostr.13671s0062, Bostr.13671s0079, Bostr.13671s0097, Bostr.13671s0103, Bostr.13671s0107, Bostr.13671s0109, Bostr.13671s0110, Bostr.13671s0119,
Bostr.13671s0134, Bostr.13671s0139, Bostr.13671s0151, Bostr.13671s0153, Bostr.13671s0157, Bostr.13671s0159, Bostr.13671s0163, Bostr.13671s0170, Bostr.13671s0175, Bostr.13671s0178, Bostr.13671s0190, Bostr.13671s0203, Bostr.13671s0207, Bostr.13671s0209, Bostr.13671s0211, Bostr.13671s0214, Bostr.13671s0215, Bostr.13671s0216, Bostr.13671s0219, Bostr.13671s0224, Bostr.13671s0233, Bostr.13671s0235, Bostr.13671s0236, Bostr.13671s0238, Bostr.13671s0243,
Bostr.13671s0252, Bostr.13671s0254, Bostr.13671s0256, Bostr.13671s0285, Bostr.13671s0287, Bostr.13671s0296, Bostr.13671s0313, Bostr.13671s0330, Bostr.13671s0343, Bostr.13671s0346, Bostr.13671s0352, Bostr.13671s0353, Bostr.13671s0355, Bostr.13671s0363, Bostr.13671s0366, Bostr.13671s0367, Bostr.13671s0375, Bostr.13671s0378, Bostr.13671s0391, Bostr.13671s0406, Bostr.13671s0407, Bostr.13671s0414, Bostr.13671s0429, Bostr.13671s0430, Bostr.13671s0443,
Bostr.13671s0445, Bostr.13671s0456, Bostr.13671s0457, Bostr.13671s0462, Bostr.13671s0470, Bostr.13671s0474, Bostr.13671s0479, Bostr.13671s0486, Bostr.13671s0490, Bostr.14419s0014, Bostr.14419s0018, Bostr.14419s0025, Bostr.14419s0026, Bostr.14419s0032, Bostr.14419s0035, Bostr.14419s0042, Bostr.14419s0043, Bostr.14419s0050, Bostr.14419s0052, Bostr.14419s0053, Bostr.14419s0056, Bostr.14419s0059, Bostr.14419s0061, Bostr.14419s0062, Bostr.14419s0067,
Bostr.14419s0069, Bostr.14419s0074, Bostr.14419s0075, Bostr.14419s0078, Bostr.14511s0001, Bostr.14547s0001, Bostr.14547s0019, Bostr.14547s0023, Bostr.14547s0031, Bostr.1460s0007, Bostr.1460s0012, Bostr.1460s0014, Bostr.1460s0016, Bostr.1460s0021, Bostr.1460s0026, Bostr.1460s0035, Bostr.1460s0041, Bostr.1460s0042, Bostr.1460s0043, Bostr.1460s0058, Bostr.1460s0064, Bostr.1460s0067, Bostr.1460s0071, Bostr.1460s0077, Bostr.1460s0086,
Bostr.1460s0090, Bostr.1460s0095, Bostr.1460s0096, Bostr.1460s0103, Bostr.1460s0112, Bostr.1460s0114, Bostr.1460s0116, Bostr.1460s0117, Bostr.1460s0127, Bostr.1460s0128, Bostr.1460s0131, Bostr.1460s0132, Bostr.1460s0135, Bostr.1460s0140, Bostr.1460s0146, Bostr.1460s0149, Bostr.1460s0150, Bostr.1460s0152, Bostr.1460s0153, Bostr.1460s0155, Bostr.1460s0159, Bostr.1460s0161, Bostr.1460s0168, Bostr.1460s0170, Bostr.1460s0171,
Bostr.1460s0172, Bostr.1460s0192, Bostr.1460s0200, Bostr.1460s0216, Bostr.14712s0001, Bostr.15412s0001, Bostr.15654s0002, Bostr.15654s0004, Bostr.15654s0006, Bostr.15654s0007, Bostr.15654s0009, Bostr.15654s0011, Bostr.15654s0017, Bostr.15654s0018, Bostr.15654s0023, Bostr.15654s0025, Bostr.15654s0028, Bostr.15654s0033, Bostr.15654s0037, Bostr.15654s0040, Bostr.15654s0044, Bostr.15654s0046, Bostr.15654s0049, Bostr.15654s0053, Bostr.15654s0056,
Bostr.15654s0059, Bostr.15654s0060, Bostr.15654s0067, Bostr.15654s0072, Bostr.15654s0078, Bostr.15654s0086, Bostr.15654s0091, Bostr.15654s0095, Bostr.15654s0096, Bostr.15654s0097, Bostr.15697s0006, Bostr.15697s0008, Bostr.15697s0010, Bostr.15697s0012, Bostr.15697s0023, Bostr.15697s0025, Bostr.15697s0029, Bostr.15697s0033, Bostr.15697s0036, Bostr.15697s0045, Bostr.15697s0051, Bostr.15697s0056, Bostr.15697s0058, Bostr.15697s0059, Bostr.15697s0062,
Bostr.15697s0064, Bostr.15697s0076, Bostr.15697s0079, Bostr.15697s0080, Bostr.15697s0082, Bostr.15697s0094, Bostr.15697s0095, Bostr.15697s0099, Bostr.15697s0110, Bostr.15697s0118, Bostr.15697s0119, Bostr.15697s0122, Bostr.15697s0127, Bostr.15697s0129, Bostr.15697s0133, Bostr.15697s0136, Bostr.15697s0138, Bostr.15697s0143, Bostr.15697s0145, Bostr.15697s0148, Bostr.15697s0150, Bostr.15697s0153, Bostr.15697s0157, Bostr.15697s0158, Bostr.15697s0164,
Bostr.15697s0165, Bostr.15697s0168, Bostr.15697s0178, Bostr.15697s0195, Bostr.15697s0202, Bostr.15697s0211, Bostr.15697s0218, Bostr.15697s0220, Bostr.15697s0224, Bostr.15697s0226, Bostr.15697s0231, Bostr.15697s0233, Bostr.15697s0245, Bostr.15697s0253, Bostr.15697s0257, Bostr.15697s0258, Bostr.15697s0261, Bostr.15697s0275, Bostr.15697s0286, Bostr.15697s0289, Bostr.15697s0291, Bostr.15697s0295, Bostr.15697s0299, Bostr.15697s0304, Bostr.15697s0305,
Bostr.15697s0307, Bostr.15697s0315, Bostr.15697s0317, Bostr.15697s0329, Bostr.15697s0330, Bostr.15697s0332, Bostr.15697s0334, Bostr.15697s0337, Bostr.15697s0341, Bostr.15697s0345, Bostr.15697s0346, Bostr.15697s0357, Bostr.15697s0373, Bostr.15697s0376, Bostr.15697s0379, Bostr.15697s0385, Bostr.15697s0389, Bostr.15697s0402, Bostr.15697s0405, Bostr.15697s0410, Bostr.15697s0418, Bostr.15697s0420, Bostr.15697s0422, Bostr.15697s0427, Bostr.15697s0441,
Bostr.15697s0442, Bostr.15697s0446, Bostr.15697s0450, Bostr.15697s0453, Bostr.15697s0460, Bostr.15697s0461, Bostr.15697s0462, Bostr.15697s0469, Bostr.15697s0470, Bostr.15733s0001, Bostr.15774s0005, Bostr.15774s0006, Bostr.15774s0012, Bostr.15774s0013, Bostr.15774s0021, Bostr.15774s0025, Bostr.15774s0029, Bostr.15774s0031, Bostr.15774s0032, Bostr.15774s0038, Bostr.15774s0048, Bostr.15774s0055, Bostr.15774s0060, Bostr.15774s0064, Bostr.15774s0065,
Bostr.15774s0069, Bostr.15774s0073, Bostr.15774s0078, Bostr.15774s0079, Bostr.15774s0080, Bostr.15774s0094, Bostr.15774s0096, Bostr.15774s0101, Bostr.15774s0102, Bostr.15774s0103, Bostr.15774s0104, Bostr.15774s0107, Bostr.15774s0112, Bostr.15774s0114, Bostr.15774s0115, Bostr.15774s0121, Bostr.15774s0122, Bostr.15774s0128, Bostr.15774s0129, Bostr.15774s0132, Bostr.15774s0133, Bostr.15774s0138, Bostr.15774s0139, Bostr.15774s0143, Bostr.15774s0170,
Bostr.15774s0174, Bostr.15774s0178, Bostr.15774s0186, Bostr.15774s0195, Bostr.15774s0198, Bostr.15774s0218, Bostr.15774s0220, Bostr.15774s0230, Bostr.15774s0233, Bostr.15774s0234, Bostr.15774s0235, Bostr.15774s0243, Bostr.15774s0249, Bostr.15774s0261, Bostr.15774s0265, Bostr.15774s0266, Bostr.15774s0267, Bostr.15774s0268, Bostr.15774s0281, Bostr.15774s0295, Bostr.15774s0296, Bostr.15774s0299, Bostr.15774s0301, Bostr.15774s0323, Bostr.15774s0325,
Bostr.15774s0333, Bostr.15774s0351, Bostr.15774s0353, Bostr.15860s0004, Bostr.16074s0001, Bostr.16335s0001, Bostr.16335s0002, Bostr.16335s0006, Bostr.16335s0015, Bostr.16335s0018, Bostr.16335s0027, Bostr.16335s0030, Bostr.16335s0031, Bostr.16335s0040, Bostr.16335s0048, Bostr.16335s0054, Bostr.16335s0060, Bostr.16335s0066, Bostr.16335s0068, Bostr.16335s0076, Bostr.16335s0081, Bostr.17016s0001, Bostr.17016s0002, Bostr.17016s0008, Bostr.17016s0013,
Bostr.1739s0001, Bostr.17463s0002, Bostr.1774s0015, Bostr.1774s0024, Bostr.1774s0026, Bostr.1774s0033, Bostr.1774s0040, Bostr.1774s0041, Bostr.17775s0011, Bostr.17775s0014, Bostr.17775s0024, Bostr.17775s0025, Bostr.17775s0027, Bostr.18308s0001, Bostr.18351s0001, Bostr.18351s0003, Bostr.18351s0004, Bostr.18351s0005, Bostr.18351s0006, Bostr.18351s0012, Bostr.18351s0013, Bostr.18351s0019, Bostr.18351s0021, Bostr.18351s0022, Bostr.18351s0026,
Bostr.18351s0045, Bostr.18351s0046, Bostr.18351s0063, Bostr.18351s0071, Bostr.18351s0089, Bostr.18351s0091, Bostr.18351s0095, Bostr.18351s0098, Bostr.18351s0122, Bostr.18351s0132, Bostr.18351s0140, Bostr.18351s0141, Bostr.18351s0144, Bostr.18351s0148, Bostr.18351s0160, Bostr.18351s0177, Bostr.18351s0181, Bostr.18351s0182, Bostr.18351s0183, Bostr.18351s0188, Bostr.18351s0189, Bostr.18351s0201, Bostr.18351s0203, Bostr.18351s0234, Bostr.18351s0237,
Bostr.18351s0238, Bostr.18351s0243, Bostr.18351s0244, Bostr.18351s0249, Bostr.18351s0251, Bostr.18351s0255, Bostr.18351s0266, Bostr.18351s0271, Bostr.18351s0273, Bostr.18351s0276, Bostr.18351s0277, Bostr.18351s0281, Bostr.18351s0283, Bostr.18351s0284, Bostr.18351s0285, Bostr.18351s0289, Bostr.18351s0291, Bostr.18351s0293, Bostr.18351s0303, Bostr.18351s0316, Bostr.18351s0333, Bostr.18351s0336, Bostr.18351s0351, Bostr.18351s0357, Bostr.18351s0359,
Bostr.18351s0365, Bostr.18351s0368, Bostr.18351s0373, Bostr.18351s0378, Bostr.18351s0379, Bostr.18351s0382, Bostr.18351s0386, Bostr.18351s0387, Bostr.18351s0404, Bostr.18351s0405, Bostr.18351s0408, Bostr.18351s0414, Bostr.18351s0425, Bostr.18351s0433, Bostr.18351s0438, Bostr.18351s0441, Bostr.18351s0443, Bostr.18473s0009, Bostr.18473s0010, Bostr.18473s0011, Bostr.18473s0016, Bostr.18473s0017, Bostr.18473s0021, Bostr.18473s0028, Bostr.18473s0029,
Bostr.18473s0033, Bostr.18473s0038, Bostr.18473s0039, Bostr.18473s0045, Bostr.18473s0057, Bostr.18473s0061, Bostr.18473s0075, Bostr.18473s0076, Bostr.18473s0082, Bostr.18473s0084, Bostr.18473s0088, Bostr.18473s0090, Bostr.18473s0093, Bostr.18473s0097, Bostr.18473s0099, Bostr.18473s0107, Bostr.18473s0110, Bostr.18473s0114, Bostr.18473s0120, Bostr.18473s0125, Bostr.18473s0126, Bostr.18473s0134, Bostr.18473s0145, Bostr.18473s0147, Bostr.18473s0148,
Bostr.18473s0149, Bostr.18473s0150, Bostr.18473s0151, Bostr.18473s0153, Bostr.18473s0155, Bostr.18473s0162, Bostr.18473s0163, Bostr.18473s0165, Bostr.18473s0168, Bostr.18473s0178, Bostr.18473s0182, Bostr.18473s0188, Bostr.18473s0189, Bostr.18473s0193, Bostr.18473s0207, Bostr.18473s0215, Bostr.18473s0227, Bostr.18473s0229, Bostr.18473s0233, Bostr.18473s0244, Bostr.18473s0247, Bostr.18473s0248, Bostr.18473s0255, Bostr.18473s0266, Bostr.18473s0267,
Bostr.18473s0269, Bostr.18473s0272, Bostr.18473s0275, Bostr.18473s0279, Bostr.18473s0299, Bostr.18473s0313, Bostr.18473s0315, Bostr.18473s0316, Bostr.18473s0323, Bostr.18473s0334, Bostr.18473s0339, Bostr.18473s0340, Bostr.18473s0342, Bostr.18473s0354, Bostr.18473s0363, Bostr.18473s0369, Bostr.18473s0372, Bostr.18473s0376, Bostr.18473s0379, Bostr.18473s0386, Bostr.18473s0392, Bostr.18473s0396, Bostr.18722s0001, Bostr.18813s0002, Bostr.19001s0001,
Bostr.19046s0005, Bostr.19046s0007, Bostr.19046s0020, Bostr.19046s0024, Bostr.19046s0031, Bostr.19046s0035, Bostr.19046s0038, Bostr.19046s0040, Bostr.19046s0055, Bostr.19046s0063, Bostr.19046s0071, Bostr.19046s0097, Bostr.19046s0100, Bostr.19046s0103, Bostr.19424s0010, Bostr.19424s0020, Bostr.19424s0025, Bostr.19424s0039, Bostr.19424s0044, Bostr.19424s0057, Bostr.19424s0062, Bostr.19424s0064, Bostr.19424s0068, Bostr.19424s0075, Bostr.19424s0076,
Bostr.19424s0081, Bostr.19424s0090, Bostr.19424s0094, Bostr.19424s0106, Bostr.19424s0112, Bostr.19424s0118, Bostr.19424s0120, Bostr.19424s0125, Bostr.19424s0131, Bostr.19424s0132, Bostr.19424s0138, Bostr.19424s0139, Bostr.19424s0140, Bostr.19424s0142, Bostr.19424s0143, Bostr.19424s0161, Bostr.19424s0163, Bostr.19424s0164, Bostr.19424s0166, Bostr.19424s0174, Bostr.19424s0191, Bostr.19424s0204, Bostr.19424s0207, Bostr.19424s0213, Bostr.19424s0222,
Bostr.19424s0228, Bostr.19424s0231, Bostr.19424s0242, Bostr.19424s0248, Bostr.19424s0249, Bostr.19424s0256, Bostr.19424s0266, Bostr.19424s0268, Bostr.19424s0271, Bostr.19424s0300, Bostr.19424s0304, Bostr.19424s0324, Bostr.19424s0325, Bostr.19424s0326, Bostr.19424s0327, Bostr.19424s0328, Bostr.19424s0329, Bostr.19424s0344, Bostr.19424s0345, Bostr.19424s0351, Bostr.19424s0354, Bostr.19424s0381, Bostr.19424s0383, Bostr.19424s0394, Bostr.19424s0398,
Bostr.19424s0407, Bostr.19424s0409, Bostr.19424s0412, Bostr.19424s0415, Bostr.19424s0430, Bostr.19424s0440, Bostr.19424s0456, Bostr.19424s0463, Bostr.19424s0466, Bostr.19424s0469, Bostr.19424s0476, Bostr.19424s0486, Bostr.19424s0515, Bostr.19424s0524, Bostr.19424s0525, Bostr.19424s0526, Bostr.19424s0531, Bostr.19424s0533, Bostr.19424s0537, Bostr.19424s0541, Bostr.19424s0547, Bostr.19424s0548, Bostr.19424s0549, Bostr.19424s0555, Bostr.19424s0556
